(R)-pantothenate biosynthesis in Clostridium muellerianum

Class: Cofactor biosynthesis. Proteins placed by automatic annotation (unreviewed entries).

Sub-pathway: (R)-pantoate from 3-methyl-2-oxobutanoate
Step 1 of 2: 3-methyl-2-oxobutanoate hydroxymethyltransferase (EC 2.1.2.11). Genes: panB (HBE96_03000, A0A7Y0EDV5)
  (6R)-5,10-methylene-5,6,7,8-tetrahydrofolate + 3-methyl-2-oxobutanoate + H2O = 2-dehydropantoate + (6S)-5,6,7,8-tetrahydrofolate [RHEA:11824]

Sub-pathway: (R)-pantothenate from (R)-pantoate and beta-alanine
Step 1 of 1: pantoate--beta-alanine ligase (AMP-forming) (EC 6.3.2.1). Genes: panC (HBE96_02995, A0A7Y0EE31)
  (R)-pantoate + beta-alanine + ATP = (R)-pantothenate + AMP + diphosphate + H(+) [RHEA:10912]
